Organism: Clostridium perfringens ATCC 13124. Proteins placed by automatic annotation (unreviewed entries).

Sub-pathway: (R)-pantoate from 3-methyl-2-oxobutanoate
Step 2 of 2: 2-dehydropantoate 2-reductase (EC 1.1.1.169). Genes: panE (CPF_0788, A0A0H2YQF0)
  (R)-pantoate + NADP(+) = 2-dehydropantoate + NADPH + H(+) [RHEA:16233]

Pathway: (R)-pantothenate biosynthesis (cofactor biosynthesis) in Clostridium perfringens ATCC 13124.
